One subsystem of Gut microbiome atlas model msp_1114, a genome-scale metabolic model of Allisonella histaminiformans (metagenomic species pangenome msp_1114): 11 reactions.
The model file names no subsystems; reactions are grouped by the subsystem or pathway that their identifiers have in BiGG, VMH, KEGG or MetaCyc, so a group may be only a fragment of its pathway.

- H2O + Chitobiose → 2 N-Acetyl-D-glucosamine in the cytosol. Hexosaminidase (EC 3.2.1.52), no gene assigned.
- H+ + N-Acetyl-D-glucosamine + Protein N-pros-phosphohistidine → N-Acetyl-D-glucosamine 6-phosphate + Protein histidine in the cytosol. Protein-N(pai)-phosphohistidine:sugar N(pai)-phosphotransferase (EC 2.7.1.69), no gene assigned.
- D-Glucosamine1-phosphate ⇌ D-Glucosamine phosphate in the cytosol. D-Glucosamine 1-phosphate 1,6-phosphomutase (EC 5.4.2.10, 5.4.2.2), no gene assigned.
- Acetyl-CoA + D-Glucosamine1-phosphate → CoA + H+ + N-Acetyl-D-glucosamine1-phosphate in the cytosol. Acetyl-CoA:D-glucosamine-1-phosphate N-acetyltransferase (EC 2.3.1.157, 2.3.1.4), no gene assigned.
- UTP + N-Acetyl-D-glucosamine1-phosphate ⇌ PPi + UDP-N-acetylglucosamine in the cytosol. UTP:N-acetyl-alpha-D-glucosamine-1-phosphate uridylyltransferase (EC 2.7.7.23), no gene assigned.
- UDP-N-acetylglucosamine ⇌ UDP-N-acetyl-D-mannosamine in the cytosol. UDP-N-acetyl-D-glucosamine 2-epimerase (EC 5.1.3.14), no gene assigned.
- H2O + UDP-N-acetyl-D-mannosamine → UDP + N-Acetyl-D-mannosamine in the cytosol. rxn01953 (EC 3.1.4.-, 5.1.3.14), no gene assigned.
- UDP-N-acetylglucosamine + Phosphoenolpyruvate ⇌ Phosphate + H+ + UDP-N-acetylglucosamine enolpyruvate in the cytosol. Phosphoenolpyruvate:UDP-N-acetyl-D-glucosamine (EC 2.5.1.7), no gene assigned.
- NADH + H+ + UDP-N-acetylglucosamine enolpyruvate → NAD + UDP-MurNAc in the cytosol. UDP-N-acetylmuramate:NADP+ oxidoreductase (EC 1.1.1.158), no gene assigned.
- NADPH + H+ + UDP-N-acetylglucosamine enolpyruvate → NADP + UDP-MurNAc in the cytosol. UDP-N-acetylmuramate:NADP+ oxidoreductase (EC 1.1.1.158), no gene assigned.
- H2O + MurNAc 6-phosphate → D-Lactate + N-Acetyl-D-glucosamine 6-phosphate in the cytosol. N-acetylmuramate 6-phosphate hydrolase (EC 4.2.1.126), no gene assigned.

Subsystem: Amino sugar and nucleotide sugar metabolism